Organism: Beta vulgaris subsp. vulgaris
Source: MapMan bin assignment (MapMan store resource 534)

Genes assigned to this bin (1):
- bv5_122240_exck

MapMan bin: RNA processing > RNA modification > tRNA maturation > tRNA methylation > TRM7-TRM732/TRM734 tRNA cytidine/guanine-methyltransferase complex > component TRM734
Identifier: 16.2.4.12.2.3
Parent bin: RNA processing > RNA modification > tRNA maturation > tRNA methylation > TRM7-TRM732/TRM734 tRNA cytidine/guanine-methyltransferase complex
